A KEGG organism pathway
Organism: Bacteroidales bacterium CF (Prokaryotes > Bacteria > Bacteroidota > unclassified Bacteroidales)
Projected from a reference pathway through KEGG orthologs, so not all of it need apply to this organism.

Genes:
mutS (BRDCF_p28): DNA mismatch repair protein mutS [K03555]
BRDCF_p1913: DNA mismatch repair protein mutS [K03555]
BRDCF_p1914: DNA mismatch repair protein mutS [K03555]
BRDCF_p2161: MutS2 protein [K07456]
mutS2 (BRDCF_p1069): MutS2 protein [K07456]
mutL (BRDCF_p2004): DNA mismatch repair protein mutL [K03572]
pcrA (BRDCF_p1432): ATP-dependent DNA helicase pcrA [K03657; EC 5.6.2.4]
helD (BRDCF_p614): Helicase IV [K03657; EC 5.6.2.4]
xseA (BRDCF_p577): Exodeoxyribonuclease 7 large subunit [K03601; EC 3.1.11.6]
BRDCF_p578: hypothetical protein [K03602; EC 3.1.11.6]
recJ (BRDCF_p1523): Single-stranded-DNA-specific exonuclease recJ [K07462; EC 3.1.-.-]
ssb (BRDCF_p1528): Single-stranded DNA-binding protein [K03111]
BRDCF_p1814: Single-stranded DNA-binding protein [K03111]
dnaE (BRDCF_p2206): DNA polymerase III subunit alpha [K02337; EC 2.7.7.7]
dnaN (BRDCF_p957): DNA polymerase III subunit beta [K02338; EC 2.7.7.7]
dnaX (BRDCF_p1590): DNA polymerase III subunit gamma/tau [K02343; EC 2.7.7.7]
BRDCF_p529: DNA polymerase III delta subunit [K02340; EC 2.7.7.7]
holB (BRDCF_p103): DNA polymerase III subunit delta' [K02341; EC 2.7.7.7]
exoX (BRDCF_p956): Exonuclease RNAse T And DNA Polymerase III [K02342; EC 2.7.7.7]
polC (BRDCF_p884): DNA polymerase III polC-type [K02342; EC 2.7.7.7]
ligA (BRDCF_p1043): DNA ligase [K01972; EC 6.5.1.2]

Name of this pathway: Mismatch repair - Bacteroidales bacterium CF
KEGG pathway bacc03430
Class: Genetic Information Processing > Replication and repair
